# RNA biosynthesis > RNA polymerase II-dependent transcription > transcription initiation

Organism: Tarenaya hassleriana
Source: MapMan bin assignment (PLAZA 5.0)

RNA biosynthesis > RNA polymerase II-dependent transcription > transcription initiation > TFIIa basal transcription factor heterodimer (6):
THA.LOC104799429, THA.LOC104799853, THA.LOC104800687, THA.LOC104810753, THA.LOC104815469, THA.LOC104815781

RNA biosynthesis > RNA polymerase II-dependent transcription > transcription initiation > basal transcription factor (TFIIb) (3):
THA.LOC104824431, THA.LOC104826895, THA.LOC104802033

RNA biosynthesis > RNA polymerase II-dependent transcription > transcription initiation > TFIIe basal transcription factor heterodimer (4):
THA.LOC104803141, THA.LOC104811602, THA.LOC104813037, THA.LOC104814932

RNA biosynthesis > RNA polymerase II-dependent transcription > transcription initiation > TFIIf basal transcription factor heterodimer (3):
- THA.LOC104802672
- THA.LOC104811402
- THA.LOC104812992

RNA biosynthesis > RNA polymerase II-dependent transcription > transcription initiation > TFIIh basal transcription factor complex (13):
- THA.LOC104801004
- THA.LOC104813910
- THA.LOC104815683
- THA.LOC104806819
- THA.LOC104809439
- THA.LOC104814462
- THA.LOC104814737
- THA.LOC104825999
- THA.LOC104821717
- THA.LOC104817891
- THA.LOC104822578
- THA.LOC104804493
- THA.LOC104818706

RNA biosynthesis > RNA polymerase II-dependent transcription > transcription initiation > TATA box-binding protein (TBP) regulation (6):
- THA.LOC104800935
- THA.LOC104809911
- THA.LOC104811212
- THA.LOC104819143
- THA.LOC104819383
- THA.LOC104826742

RNA biosynthesis > RNA polymerase II-dependent transcription > transcription initiation > SNAP snRNA transcription factor complex (4):
- THA.LOC104803679
- THA.LOC104809221
- THA.LOC104821834
- THA.LOC104826552

Identifier: 15.3.3
Parent bin: RNA biosynthesis > RNA polymerase II-dependent transcription
Child terms with annotated genes: RNA biosynthesis > RNA polymerase II-dependent transcription > transcription initiation > TFIIa basal transcription factor heterodimer (6); RNA biosynthesis > RNA polymerase II-dependent transcription > transcription initiation > basal transcription factor (TFIIb) (3); RNA biosynthesis > RNA polymerase II-dependent transcription > transcription initiation > TFIIe basal transcription factor heterodimer (4); RNA biosynthesis > RNA polymerase II-dependent transcription > transcription initiation > TFIIf basal transcription factor heterodimer (3); RNA biosynthesis > RNA polymerase II-dependent transcription > transcription initiation > TFIIh basal transcription factor complex (13); RNA biosynthesis > RNA polymerase II-dependent transcription > transcription initiation > TATA box-binding protein (TBP) regulation (6); RNA biosynthesis > RNA polymerase II-dependent transcription > transcription initiation > SNAP snRNA transcription factor complex (4)
